Complex: Predicted complex GNA12-GNAZ-GNG3
Organism: Homo sapiens
Complex Portal accession: CPX-16231

Components:
- GNAZ (Guanine nucleotide-binding protein G(z) subunit alpha, UniProt P19086)
- GNG3 (Guanine nucleotide-binding protein G(I)/G(S)/G(O) subunit gamma-3, UniProt P63215)
- GNA12 (Guanine nucleotide-binding protein subunit alpha-12, UniProt Q03113)

hu.MAP: huMAP3_01004.1
Evidence: machine learning method evidence used in automatic assertion (ECO:0008004)